Pathway: Lysine biosynthesis - Tumebacillus algifaecis
KEGG pathway tab00300
Organism: Tumebacillus algifaecis (Prokaryotes > Bacteria > Bacilli > Tumebacillus)
Genes are placed on KEGG's reference pathway by orthology. The organism may not use every step.
Class: Metabolism > Amino acid metabolism

## Lysine biosynthesis, acetyl-DAP pathway, aspartate => lysine (module M00525, partly present)
(1) L-Aspartate => 4-Phospho-L-aspartate. ATP + L-Aspartate <=> ADP + 4-Phospho-L-aspartate (R00480, EC 2.7.2.4). Catalysed by aspartate kinase: CIG75_07720, CIG75_11720.
(2) 4-Phospho-L-aspartate => L-Aspartate 4-semialdehyde. L-Aspartate 4-semialdehyde + Orthophosphate + NADP+ <=> 4-Phospho-L-aspartate + NADPH + H+ (R02291, EC 1.2.1.11). Catalysed by aspartate-semialdehyde dehydrogenase: CIG75_11725.
(3) L-Aspartate 4-semialdehyde => (2S,4S)-4-Hydroxy-2,3,4,5-tetrahydrodipicolinate. L-Aspartate 4-semialdehyde + Pyruvate <=> (2S,4S)-4-Hydroxy-2,3,4,5-tetrahydrodipicolinate + H2O (R10147, EC 4.3.3.7). Catalysed by 4-hydroxy-tetrahydrodipicolinate synthase: CIG75_11715.
(4) (2S,4S)-4-Hydroxy-2,3,4,5-tetrahydrodipicolinate => 2,3,4,5-Tetrahydrodipicolinate. 2,3,4,5-Tetrahydrodipicolinate + NAD+ + H2O <=> (2S,4S)-4-Hydroxy-2,3,4,5-tetrahydrodipicolinate + NADH + H+ (R04198, EC 1.17.1.8). Catalysed by 4-hydroxy-tetrahydrodipicolinate reductase: CIG75_11360. Alternatively: 2,3,4,5-Tetrahydrodipicolinate + NADP+ + H2O <=> (2S,4S)-4-Hydroxy-2,3,4,5-tetrahydrodipicolinate + NADPH + H+ (R04199, EC 1.17.1.8). Catalysed by 4-hydroxy-tetrahydrodipicolinate reductase: CIG75_11360.
(5) 2,3,4,5-Tetrahydrodipicolinate => N-Acetyl-L-2-amino-6-oxopimelate. 2,3,4,5-Tetrahydrodipicolinate + Acetyl-CoA + H2O <=> N-Acetyl-L-2-amino-6-oxopimelate + CoA (R04364, EC 2.3.1.89). Catalysed by tetrahydrodipicolinate N-acetyltransferase: dapD (CIG75_01745).
(6) N-Acetyl-L-2-amino-6-oxopimelate => N6-Acetyl-LL-2,6-diaminoheptanedioate. N6-Acetyl-LL-2,6-diaminoheptanedioate + 2-Oxoglutarate <=> N-Acetyl-L-2-amino-6-oxopimelate + L-Glutamate (R04467, EC 2.6.1.-). Catalysed by aminotransferase: CIG75_16755.
(7) N6-Acetyl-LL-2,6-diaminoheptanedioate <=> LL-2,6-Diaminoheptanedioate. N6-Acetyl-LL-2,6-diaminoheptanedioate + H2O <=> Acetate + LL-2,6-Diaminoheptanedioate (R02733, EC 3.5.1.47). Catalysed by N-acetyldiaminopimelate deacetylase: CIG75_01750.
(8) LL-2,6-Diaminoheptanedioate <=> meso-2,6-Diaminoheptanedioate (R02735, EC 5.1.1.7). Catalysed by diaminopimelate epimerase: CIG75_12545.
(9) meso-2,6-Diaminoheptanedioate => L-Lysine. Reaction R00451. No gene is listed for this step.

## Lysine biosynthesis, succinyl-DAP pathway, aspartate => lysine (module M00016, partly present)
(1) L-Aspartate => 4-Phospho-L-aspartate. Reaction R00480 (CIG75_07720, CIG75_11720), as in step 1 of module M00525.
(2) 4-Phospho-L-aspartate => L-Aspartate 4-semialdehyde. Reaction R02291 (CIG75_11725), as in step 2 of module M00525.
(3) L-Aspartate 4-semialdehyde => (2S,4S)-4-Hydroxy-2,3,4,5-tetrahydrodipicolinate. Reaction R10147 (CIG75_11715), as in step 3 of module M00525.
(4) (2S,4S)-4-Hydroxy-2,3,4,5-tetrahydrodipicolinate => 2,3,4,5-Tetrahydrodipicolinate. Reaction R04198 (CIG75_11360), as in step 4 of module M00525. Alternatively: Reaction R04199 (CIG75_11360), as in step 4 of module M00525.
(5) 2,3,4,5-Tetrahydrodipicolinate => N-Succinyl-2-L-amino-6-oxoheptanedioate. Reaction R04365. No gene is listed for this step.
(6) N-Succinyl-2-L-amino-6-oxoheptanedioate <=> N-Succinyl-LL-2,6-diaminoheptanedioate. N-Succinyl-LL-2,6-diaminoheptanedioate + 2-Oxoglutarate <=> N-Succinyl-2-L-amino-6-oxoheptanedioate + L-Glutamate (R04475, EC 2.6.1.17). Catalysed by acetylornithine/N-succinyldiaminopimelate aminotransferase: CIG75_18850.
(7) N-Succinyl-LL-2,6-diaminoheptanedioate => LL-2,6-Diaminoheptanedioate. N-Succinyl-LL-2,6-diaminoheptanedioate + H2O <=> Succinate + LL-2,6-Diaminoheptanedioate (R02734, EC 3.5.1.18). Catalysed by succinyl-diaminopimelate desuccinylase: CIG75_09270.
(8) LL-2,6-Diaminoheptanedioate <=> meso-2,6-Diaminoheptanedioate. Reaction R02735 (CIG75_12545), as in step 8 of module M00525.
(9) meso-2,6-Diaminoheptanedioate => L-Lysine. Reaction R00451. No gene is listed for this step.

## Further reactions
  2-Oxoadipate <=> L-2-Aminoadipate. L-2-Aminoadipate + 2-Oxoglutarate <=> 2-Oxoadipate + L-Glutamate (R01939, EC 2.6.1.39). Catalysed by 2-aminoadipate transaminase: CIG75_03360.
  2,3,4,5-Tetrahydrodipicolinate <=> LL-2,6-Diaminoheptanedioate. LL-2,6-Diaminoheptanedioate + 2-Oxoglutarate <=> 2,3,4,5-Tetrahydrodipicolinate + L-Glutamate + H2O (R07613, EC 2.6.1.83). Catalysed by LL-diaminopimelate aminotransferase: CIG75_05795, CIG75_05300.
  meso-2,6-Diaminoheptanedioate => UDP-N-acetylmuramoyl-L-alanyl-gamma-D-glutamyl-meso-2,6-diaminopimelate. ATP + UDP-N-acetylmuramoyl-L-alanyl-D-glutamate + meso-2,6-Diaminoheptanedioate <=> ADP + Orthophosphate + UDP-N-acetylmuramoyl-L-alanyl-gamma-D-glutamyl-meso-2,6-diaminopimelate (R02788, EC 6.3.2.13). Catalysed by UDP-N-acetylmuramoyl-L-alanyl-D-glutamate--2,6-diaminopimelate ligase: CIG75_13510.
  UDP-N-acetylmuramoyl-L-alanyl-gamma-D-glutamyl-meso-2,6-diaminopimelate => UDP-N-acetylmuramoyl-L-alanyl-D-glutamyl-6-carboxy-L-lysyl-D-alanyl-D-alanine. ATP + UDP-N-acetylmuramoyl-L-alanyl-gamma-D-glutamyl-meso-2,6-diaminopimelate + D-Alanyl-D-alanine <=> ADP + Orthophosphate + UDP-N-acetylmuramoyl-L-alanyl-D-glutamyl-6-carboxy-L-lysyl-D-alanyl-D-alanine (R04617, EC 6.3.2.10). Catalysed by UDP-N-acetylmuramoyl-tripeptide--D-alanyl-D-alanine ligase: CIG75_13505.
  L-Homoserine <=> L-Aspartate 4-semialdehyde. L-Homoserine + NAD+ <=> L-Aspartate 4-semialdehyde + NADH + H+ (R01773, EC 1.1.1.3). Catalysed by homoserine dehydrogenase: CIG75_07735.
  L-Homoserine <=> L-Aspartate 4-semialdehyde. L-Homoserine + NADP+ <=> L-Aspartate 4-semialdehyde + NADPH + H+ (R01775, EC 1.1.1.3). Catalysed by homoserine dehydrogenase: CIG75_07735.

## Compounds on the reference map, across all species
Acetyl-CoA; 2-Oxoglutarate; L-Lysine; L-Aspartate; L-Homoserine; 2-Oxoadipate; L-Aspartate 4-semialdehyde; N6-(L-1,3-Dicarboxypropyl)-L-lysine; LL-2,6-Diaminoheptanedioate; meso-2,6-Diaminoheptanedioate; L-2-Aminoadipate; (R)-2-Hydroxybutane-1,2,4-tricarboxylate; 4-Phospho-L-aspartate; L-2-Amino-6-oxoheptanedioate; 2,3,4,5-Tetrahydrodipicolinate; (Z)-But-1-ene-1,2,4-tricarboxylate; L-2-Aminoadipate 6-semialdehyde; N6-Acetyl-LL-2,6-diaminoheptanedioate; N-Succinyl-LL-2,6-diaminoheptanedioate; N-Succinyl-2-L-amino-6-oxoheptanedioate; UDP-N-acetylmuramoyl-L-alanyl-gamma-D-glutamyl-meso-2,6-diaminopimelate; UDP-N-acetylmuramoyl-L-alanyl-D-glutamyl-6-carboxy-L-lysyl-D-alanyl-D-alanine; alpha-Aminoadipoyl-S-acyl enzyme; N-Acetyl-L-2-amino-6-oxopimelate; L-2-Aminoadipate adenylate; Homoisocitrate; L-Pyrrolysine; LysW-gamma-L-alpha-aminoadipate; LysW-gamma-L-alpha-aminoadipyl 6-phosphate; LysW-gamma-L-alpha-aminoadipate 6-semialdehyde; LysW-gamma-L-lysine; (2S,4S)-4-Hydroxy-2,3,4,5-tetrahydrodipicolinate; (2R,3R)-3-Methylornithine; (2R,3R)-3-Methylornithinyl-N6-lysine; (2R,3R)-3-Methylglutamyl-5-semialdehyde-N6-lysine

## Related pathways
  Glycolysis / Gluconeogenesis; Citrate cycle (TCA cycle); Alanine, aspartate and glutamate metabolism; Glycine, serine and threonine metabolism; Lysine degradation; Peptidoglycan biosynthesis; Pyruvate metabolism
